Target: Stx1a
Organism: Rattus norvegicus (translated from human by orthology)
Evidence: text mining, prediction, high-throughput screens or automatic expansion of pathway diagrams; not curated as such by hand
Identifier: P32851
Protein name: Syntaxin-1A

Text-mined or predicted regulation:
- Phosphorylation at Ser14 by Amph [REACH, Sparser; PMID 25774383]